One subsystem of EMBL GEMs Bacillus chagannorensis DSM 18086, a genome-scale metabolic model of Bacillus chagannorensis DSM 18086: 4 reactions and 2 genes.
The model file names no subsystems; reactions are grouped by the subsystem or pathway that their identifiers have in BiGG, VMH, KEGG or MetaCyc, so a group may be only a fragment of its pathway.

1. Galactose 1 phosphate uridylyltransferase, EC 2.7.7.64
   Alpha-D-Galactose 1-phosphate + H+ + UTP ⇌ Diphosphate + UDPgalactose  (cytosol)
   Genes: WP_035211820.1

2. Raffinose galactohydrolase, EC 3.2.1.22
   H2O + Raffinose → D-Galactose + Sucrose  (cytosol)
   Genes: WP_026699049.1

3. Beta-glucuronidase (tryptophanyl)
   H2O + Tryptophanyl-beta-D-glucuronide → D-Glucuronate + H+ + L-Tryptophan  (cytosol)

4. Glucuronosyltransferase (tryptophanyl)
   L-Tryptophan + UDP-D-glucuronate ⇌ UDP + Tryptophanyl-beta-D-glucuronide  (cytosol)

Genes: WP_035211820.1, WP_026699049.1

Subsystem: Galactose metabolism